One subsystem of EMBL GEMs Clostridium collagenovorans DSM 3089, a genome-scale metabolic model of Clostridium collagenovorans DSM 3089: 19 reactions and 24 genes.
The model file names no subsystems; reactions are grouped by the subsystem or pathway that their identifiers have in BiGG, VMH, KEGG or MetaCyc, so a group may be only a fragment of its pathway.

- D-Erythrose 4-phosphate + H2O + Phosphoenolpyruvate → 2-Dehydro-3-deoxy-D-arabino-heptonate 7-phosphate + Phosphate in the cytosol. 3-deoxy-D-arabino-heptulosonate 7-phosphate synthetase (EC 2.5.1.54), encoded by WP_072829543.1 or WP_072832149.1.
- 2-Dehydro-3-deoxy-D-arabino-heptonate 7-phosphate → 3-Dehydroquinate + Phosphate in the cytosol. 3-dehydroquinate synthase (EC 4.2.3.4), encoded by WP_072832150.1.
- 3-Dehydroquinate → 3-Dehydroshikimate + H2O in the cytosol. 3-dehydroquinate dehydratase, irreversible (EC 4.2.1.10), encoded by WP_072832155.1.
- 3-Dehydroshikimate + H+ + NADPH ⇌ NADP+ + Shikimate in the cytosol. Shikimate dehydrogenase (EC 1.1.1.282), encoded by WP_072832154.1.
- ATP + Shikimate → ADP + H+ + Shikimate 5-phosphate in the cytosol. Shikimate kinase (EC 2.7.1.71), encoded by WP_084666279.1.
- Phosphoenolpyruvate + Shikimate 5-phosphate ⇌ 5-O-(1-Carboxyvinyl)-3-phosphoshikimate + Phosphate in the cytosol. 3-phosphoshikimate 1-carboxyvinyltransferase (EC 2.5.1.19), encoded by WP_072832151.1.
- 5-O-(1-Carboxyvinyl)-3-phosphoshikimate → Chorismate + Phosphate in the cytosol. Chorismate synthase (EC 4.2.3.5), encoded by WP_072832152.1.
- Chorismate + L-Glutamine → Anthranilate + L-Glutamate + H+ + Pyruvate in the cytosol. Anthranilate synthase (EC 4.1.3.27), encoded by WP_072832508.1 or (WP_072830619.1 and WP_072830621.1).
- Anthranilate + 5-Phospho-alpha-D-ribose 1-diphosphate → Diphosphate + N-(5-Phospho-D-ribosyl)anthranilate in the cytosol. Anthranilate phosphoribosyltransferase (EC 2.4.2.18), encoded by WP_072830623.1.
- N-(5-Phospho-D-ribosyl)anthranilate → 1-(2-Carboxyphenylamino)-1-deoxy-D-ribulose 5-phosphate in the cytosol. Phosphoribosylanthranilate isomerase (irreversible) (EC 5.3.1.24), encoded by WP_072830627.1.
- 1-(2-Carboxyphenylamino)-1-deoxy-D-ribulose 5-phosphate + H+ → C'-(3-Indolyl)-glycerol 3-phosphate + CO2 + H2O in the cytosol. Indole-3-glycerol-phosphate synthase (EC 4.1.1.48), encoded by WP_072830625.1.
- C'-(3-Indolyl)-glycerol 3-phosphate + L-Serine → Glyceraldehyde 3-phosphate + H2O + L-Tryptophan in the cytosol. Tryptophan synthase (indoleglycerol phosphate) (EC 4.2.1.20), encoded by WP_072830629.1 and WP_072830631.1.
- C'-(3-Indolyl)-glycerol 3-phosphate → Glyceraldehyde 3-phosphate + Indole in the cytosol. Tryptophan synthase (indoleglycerol phosphate) (EC 4.2.1.20), encoded by WP_072830631.1.
- Indole + L-Serine → H2O + L-Tryptophan in the cytosol. Tryptophan synthase (indole) (EC 4.2.1.20), encoded by WP_072830629.1.
- 2-Oxoglutarate + L-Phenylalanine ⇌ L-Glutamate + Phenylpyruvate in the cytosol. Phenylalanine transaminase (EC 2.6.1.9), encoded by WP_072829312.1 or WP_072830008.1 or WP_072830024.1 or WP_072832357.1 or WP_072832669.1.
- 2-Oxoglutarate + L-Tyrosine ⇌ 3-(4-Hydroxyphenyl)pyruvate + L-Glutamate in the cytosol. Tyrosine transaminase (EC 2.6.1.1, 2.6.1.5, 2.6.1.57), encoded by WP_072829312.1 or WP_072830008.1 or WP_072832357.1 or WP_072832669.1.
- Chorismate → Prephenate in the cytosol. Chorismate mutase (EC 5.4.99.5), encoded by WP_072829543.1 or WP_072832130.1 or WP_072832149.1 or WP_072832153.1.
- NAD+ + Prephenate → 3-(4-Hydroxyphenyl)pyruvate + CO2 + NADH in the cytosol. Prephenate dehydrogenase (EC 1.3.1.12), encoded by WP_084666277.1.
- H+ + Prephenate → CO2 + H2O + Phenylpyruvate in the cytosol. Prephenate dehydratase (EC 4.2.1.91), encoded by WP_072832153.1.

Subsystem: Tyrosine, Tryptophan, and Phenylalanine Metabolism